Hydrogen sulfide biosynthesis in Oceanidesulfovibrio indonesiensis

Class: Sulfur metabolism. Proteins placed by automatic annotation (unreviewed entries).

Sub-pathway: sulfite from sulfate
Step 2 of 3: adenylyl-sulfate kinase (EC 2.7.1.25). Genes: cysC (DPQ33_17610, A0A7M3MAS7)
  adenosine 5'-phosphosulfate + ATP = 3'-phosphoadenylyl sulfate + ADP + H(+) [RHEA:24152]
